Psychrobacter_glaciei_A27_bc71_testmultiplegenomes (TheMEMOLab/SalmonMicrobialGenomeAtlas_SMGA): Pyrimidine synthesis
Organism: Psychrobacter glaciei
8 reactions and 10 genes.

1. Carbamoyl-Phosphate Synthase (Glutamine-Hydrolysing), EC 6.3.5.5
   2 ATP + L-glutamine + Water + Bicarbonate → 2 ADP + Carbamoyl phosphate + L-glutamate + 2 proton + hydrogenphosphate  (cytosol)
   Genes: (Psychrobacter_glaciei_A27_bc71__testmultiplegenomes.RAST.CDS.2113 or Psychrobacter_glaciei_A27_bc71__testmultiplegenomes.RAST.CDS.2114) and Psychrobacter_glaciei_A27_bc71__testmultiplegenomes.RAST.CDS.2112

2. aspartate carbamoyltransferase, EC 2.1.3.2
   L-aspartate + Carbamoyl phosphate → N-Carbamoyl-L-aspartate + proton + hydrogenphosphate  (cytosol)
   Genes: Psychrobacter_glaciei_A27_bc71__testmultiplegenomes.RAST.CDS.906

3. Dihydroorotase, EC 3.5.2.3
   (S)-dihydroorotate + Water ⇌ N-Carbamoyl-L-aspartate + proton  (cytosol)
   Genes: Psychrobacter_glaciei_A27_bc71__testmultiplegenomes.RAST.CDS.2453 or Psychrobacter_glaciei_A27_bc71__testmultiplegenomes.RAST.CDS.907

4. CTP Synthase (Glutamine), EC 6.3.4.2
   ATP + L-glutamine + Water + UTP → ADP + CTP + L-glutamate + 2 proton + hydrogenphosphate  (cytosol)
   Genes: Psychrobacter_glaciei_A27_bc71__testmultiplegenomes.RAST.CDS.2464

5. dihydoorotic acid dehydrogenase (quinone8)
   (S)-dihydroorotate + Ubiquinone-8 → Orotate + Ubiquinol-8  (cytosol)
   Genes: Psychrobacter_glaciei_A27_bc71__testmultiplegenomes.RAST.CDS.1960

6. Orotidine-5-phosphate pyrophosphate phosphoribosyltransferase
   Orotate + 5-Phospho-alpha-D-ribose 1-diphosphate → Orotidine 5-phosphate + Diphosphate  (cytosol)
   Genes: Psychrobacter_glaciei_A27_bc71__testmultiplegenomes.RAST.CDS.2658

7. Orotidine-5-Phosphate Decarboxylase, EC 4.1.1.23
   proton + Orotidine 5-phosphate → Carbon dioxide + UMP  (cytosol)
   Genes: Psychrobacter_glaciei_A27_bc71__testmultiplegenomes.RAST.CDS.2335

8. dihydroorotic acid (menaquinone-8)
   (S)-dihydroorotate + Menaquinone 8 → Menaquinol 8 + Orotate  (cytosol)
   Genes: Psychrobacter_glaciei_A27_bc71__testmultiplegenomes.RAST.CDS.1960

Genes: Psychrobacter_glaciei_A27_bc71__testmultiplegenomes.RAST.CDS.906, Psychrobacter_glaciei_A27_bc71__testmultiplegenomes.RAST.CDS.2113, Psychrobacter_glaciei_A27_bc71__testmultiplegenomes.RAST.CDS.2114, Psychrobacter_glaciei_A27_bc71__testmultiplegenomes.RAST.CDS.2112, Psychrobacter_glaciei_A27_bc71__testmultiplegenomes.RAST.CDS.2464, Psychrobacter_glaciei_A27_bc71__testmultiplegenomes.RAST.CDS.1960, Psychrobacter_glaciei_A27_bc71__testmultiplegenomes.RAST.CDS.2453, Psychrobacter_glaciei_A27_bc71__testmultiplegenomes.RAST.CDS.907, Psychrobacter_glaciei_A27_bc71__testmultiplegenomes.RAST.CDS.2335, Psychrobacter_glaciei_A27_bc71__testmultiplegenomes.RAST.CDS.2658